Urea cycle in Nipponia nippon

Class: Nitrogen metabolism. Proteins placed by automatic annotation (unreviewed entries).

Sub-pathway: L-ornithine and urea from L-arginine
Step 1 of 1: arginase (EC 3.5.3.1). Genes: Y956_16548 (A0A091VUX3)
  L-arginine + H2O = urea + L-ornithine [RHEA:20569]

Not placed at a step:
Other members. Genes: Y956_10131 (A0A091VVL7)
